Organism: Mesosutterella multiformis. Proteins placed by automatic annotation (unreviewed entries).

Sub-pathway: glycine from L-serine
Step 1 of 1: glycine hydroxymethyltransferase (EC 2.1.2.1). Genes: glyA1 (MESMUL_04570, A0A388SBT8)
  (6R)-5,10-methylene-5,6,7,8-tetrahydrofolate + glycine + H2O = (6S)-5,6,7,8-tetrahydrofolate + L-serine [RHEA:15481]

Pathway: glycine biosynthesis (amino-acid biosynthesis) in Mesosutterella multiformis.
